Organism: Triticum dicoccoides
Source: MapMan bin assignment (PLAZA 5.0)

Genes assigned to this bin (4):
- LOC119315174 (CRS2-associated factor 2, mitochondrial-like)
- TRIDC3BG017910
- TRIDC3AG013360
- LOC119324346 (CRS2-associated factor 2, mitochondrial-like)

MapMan bin: RNA processing > organelle machinery > pre-mRNA splicing > mitochondrial RNA splicing > group-II intron splicing > splicing factor (mCSF)
Identifier: 16.11.4.2.1.8
Parent bin: RNA processing > organelle machinery > pre-mRNA splicing > mitochondrial RNA splicing > group-II intron splicing
